A KEGG organism pathway
Organism: Candidatus Fukatsuia symbiotica (Prokaryotes > Bacteria > Enterobacteria > Fukatsuia)
Derived from the reference map by orthology, which does not show that the pathway is active here.

## Reactions
CDP-choline + (FucNAc4N)1 (GalNAc)2 (Glc)1 (Rib-ol)1 (P)1 (PP-Und)1 => (Cho)1 (FucNAc4N)1 (GalNAc)2 (Glc)1 (Rib-ol)1 (P)2 (PP-Und)1. CDP-choline + G13199 <=> CMP + G13200 (R12821, EC 2.7.8.-). Catalysed by lipopolysaccharide cholinephosphotransferase: CCS41_00920, CCS41_00925.
di-trans,poly-cis-Undecaprenyl diphosphate => di-trans,poly-cis-Undecaprenyl phosphate. di-trans,poly-cis-Undecaprenyl diphosphate + H2O <=> di-trans,poly-cis-Undecaprenyl phosphate + Orthophosphate (R05627, EC 3.6.1.27). Catalysed by undecaprenyl-diphosphatase: CCS41_01440.
UDP-N-acetyl-D-glucosamine + di-trans,poly-cis-Undecaprenyl phosphate => N-Acetyl-alpha-D-glucosaminyl-diphospho-ditrans,octacis-undecaprenol. UDP-N-acetyl-D-glucosamine + di-trans,poly-cis-Undecaprenyl phosphate <=> N-Acetyl-alpha-D-glucosaminyl-diphospho-ditrans,octacis-undecaprenol + UMP (R12859, EC 2.7.8.33). Catalysed by UDP-GlcNAc:undecaprenyl-phosphate/decaprenyl-phosphate GlcNAc-1-phosphate transferase: CCS41_11800.

This pathway is Teichoic acid biosynthesis - Candidatus Fukatsuia symbiotica.
KEGG pathway fsm00552
Class: Metabolism > Glycan biosynthesis and metabolism

Teichoic acids (TAs) are a class of cell surface glycopolymers found in the cell wall of Gram-positive bacteria. They are anionic polymers consisting of glycerol phosphate (GroP) or ribitol phosphate (RboP) repeat units linked by phosphodiester bonds. There are two types of teichoic acids: wall teichoic acid (WTA), which is attached to peptidoglycan by a disaccharide linkage unit, and lipoteichoic acid (LTA), which is attached to the plasma membrane by the Glc-DAG anchor. The repat units of both WTA and LTA may further be modified by glycosyl residues and/or D-alanine esters, generating structural variations.
